Pathway: Cytoskeleton in muscle cells - Petaurus breviceps papuanus (sugar glider)
KEGG pathway pbrv04820
Organism: Petaurus breviceps papuanus (sugar glider) (Eukaryotes > Animals > Mammals > other Metatheria)
Derived from the reference map by orthology, which does not show that the pathway is active here.
Class: Cellular Processes > Cell motility

Genes:
* AMPD1 (138162827): AMP deaminase [K01490; EC 3.5.4.6]
* AMPD2 (138162898): AMP deaminase [K01490; EC 3.5.4.6]
* AMPD3 (138163742): AMP deaminase [K01490; EC 3.5.4.6]
* ATP1A2 (138141977): sodium/potassium-transporting ATPase subunit alpha [K01539; EC 7.2.2.13]
* 138141978: sodium/potassium-transporting ATPase subunit alpha [K01539; EC 7.2.2.13]
* ATP1A3 (138161887): sodium/potassium-transporting ATPase subunit alpha [K01539; EC 7.2.2.13]
* ATP1A1 (138162812): sodium/potassium-transporting ATPase subunit alpha [K01539; EC 7.2.2.13]
* ATP1B1 (138166251): sodium/potassium-transporting ATPase subunit beta [K01540]
* ATP1B4 (138172391): sodium/potassium-transporting ATPase subunit beta [K01540]
* ATP1B2 (138173978): sodium/potassium-transporting ATPase subunit beta [K01540]
* ATP1B3 (138174374): sodium/potassium-transporting ATPase subunit beta [K01540]
* 138154205: alpha-enolase-like isoform X1 [K01689; EC 4.2.1.11]
* FMN2 (138143251): formin 2 [K02184]
* DAAM2 (138150170): dishevelled associated activator of morphogenesis [K04512]
* DAAM1 (138164351): dishevelled associated activator of morphogenesis [K04512]
* THBS2 (138147830): thrombospondin 2/3/4/5 [K04659]
* THBS3 (138153810): thrombospondin 2/3/4/5 [K04659]
* COMP (138154215): thrombospondin 2/3/4/5 [K04659]
* THBS4 (138167446): thrombospondin 2/3/4/5 [K04659]
* DCN (138166677): decorin [K04660]
* LAMA2 (138153300): laminin, alpha 1/2 [K05637]
* LAMA1 (138170386): laminin, alpha 1/2 [K05637]
* 138164246: actin, cytoplasmic 2-like [K05692]
* 138167851: LOW QUALITY PROTEIN: actin, cytoplasmic 1-like [K05692]
* 138168839: actin, cytoplasmic 2-like [K05692]
* VCL (138146411): vinculin [K05700]
* FN1 (138151655): fibronectin 1 [K05717]
* ITGB1 (138159995): integrin beta 1 [K05719]
* MYL1 (138151673): myosin light chain 1 [K05738]
* DIAPH1 (138176591): diaphanous 1 [K05740]
* DIAPH2 (138143966): diaphanous 2 [K05741]
* DIAPH3 (138146624): diaphanous 3 [K05745]
* TNNC1 (138167010): troponin C, slow skeletal and cardiac muscles [K05865]
* SPTAN1 (138147157): spectrin alpha, non-erythrocytic (fodrin) [K06114]
* SPTBN1 (138148839): spectrin beta, non-erythrocytic 1/4/5 [K06115]
* SPTBN4 (138154568): spectrin beta, non-erythrocytic 1/4/5 [K06115]
* SPTBN5 (138175257): spectrin beta, non-erythrocytic 1/4/5 [K06115]
* COL1A1 (138143181): collagen type I alpha [K06236]
* COL1A2 (138166036): collagen type I alpha [K06236]
* COL4A2 (138165774): collagen type IV alpha [K06237]
* COL4A1 (138165775): collagen type IV alpha [K06237]
* COL4A5 (138170965): collagen type IV alpha [K06237]
* COL4A4 (138174349): collagen type IV alpha [K06237]
* COL4A3 (138174351): collagen type IV alpha [K06237]
* AGRN (138154597): agrin [K06254]
* HSPG2 (138154059): basement membrane-specific heparan sulfate proteoglycan core protein [K06255]
* SDC1 (138173075): syndecan 1 [K06257]
* DAG1 (138167090): dystroglycan 1 [K06265]
* TLN1 (138161952): talin [K06271]
* TLN2 (138169167): talin [K06271]
* ZYX (138160704): zyxin [K06273]
* 138166685: zyxin [K06273]
* ITGA2B (138152399): integrin alpha 2B [K06476]
* ITGA1 (138166837): integrin alpha 1 [K06480]
* ITGA2 (138166833): integrin alpha 2 [K06481]
* ITGA3 (138143179): integrin alpha 3 [K06482]
* ITGA4 (138146561): integrin alpha 4 [K06483]
* ITGA5 (138171677): integrin alpha 5 [K06484]
* ITGA6 (138155058): integrin alpha 6 [K06485]
* ITGAV (138143309): integrin alpha V [K06487]
* ITGB3 (138152439): integrin beta 3 [K06493]
* ITGB4 (138152507): integrin beta 4 [K06525]
* ITGA7 (138156064): integrin alpha 7 [K06583]
* ITGA8 (138159907): integrin alpha 8 [K06584]
* 138158503: integrin alpha 9 [K06585]
* ITGA10 (138162753): integrin alpha 10 [K06586]
* ITGA11 (138169084): integrin alpha 11 [K06587]
* ITGB5 (138143722): integrin beta 5 [K06588]
* ITGB6 (138155038): integrin beta 6 [K06589]
* ITGB7 (138171635): integrin beta 7 [K06590]
* ITGB8 (138161805): integrin beta 8 [K06591]
* VCAN (138158813): versican core protein [K06793]
* FBN1 (138168964): fibrillin 1 [K06825]
* NID1 (138143269): nidogen (entactin) [K06826]
* NID2 (138156796): nidogen (entactin) [K06826]
* DSG2 (138170491): desmoglein 2 [K07597]
* 138170485: desmocollin 2 [K07601]
* VIM (138159915): vimentin [K07606]
* DES (138174314): desmin [K07610]
* LMNB2 (138152756): lamin B [K07611]
* LMNB1 (138161344): lamin B [K07611]
* BGN (138177332): biglycan [K08118]
* COL9A2 (138146283): collagen type IX alpha [K08131]
* COL9A1 (138148106): collagen type IX alpha [K08131]
* COL9A3 (138149498): collagen type IX alpha [K08131]
* CAPN3 (138175441): calpain-3 [K08573; EC 3.4.22.54]
* ANK2 (138166908): ankyrin-2 [K09255]
* ANK3 (138172178): ankyrin-3 [K09259]
* TPM3 (138153645): tropomyosin 3 [K09290]
* CSRP1 (138151077): cysteine and glycine-rich protein [K09377]
* CSRP3 (138163765): cysteine and glycine-rich protein [K09377]
* CSRP2 (138166383): cysteine and glycine-rich protein [K09377]
* JUP (138145994): junction plakoglobin [K10056]
* MYL2 (138156232): myosin regulatory light chain 2 [K10351]
* MYH9 (138156629): myosin heavy chain 9/10/11/14 [K10352]
* MYH11 (138160008): myosin heavy chain 9/10/11/14 [K10352]
* MYH14 (138170846): myosin heavy chain 9/10/11/14 [K10352]
* MYH10 (138174014): myosin heavy chain 9/10/11/14 [K10352]
* ACTA1 (138143645): actin, alpha skeletal muscle [K10354]
* 138144795: actin, alpha skeletal muscle [K10354]
* 138142511: F-actin-capping protein subunit alpha [K10364]
* CAPZA1 (138162858): F-actin-capping protein subunit alpha [K10364]
* 138172601: F-actin-capping protein subunit alpha [K10364]
* CAPZA3 (138175588): F-actin-capping protein subunit alpha [K10364]
* CAPZA2 (138176290): F-actin-capping protein subunit alpha [K10364]
* CAPZB (138154415): F-actin-capping protein subunit beta [K10365]
* DMD (138142776): dystrophin [K10366]
* TMOD4 (138162678): tropomodulin [K10370]
* TMOD1 (138166870): tropomodulin [K10370]
* TMOD2 (138168996): tropomodulin [K10370]
* TMOD3 (138168998): tropomodulin [K10370]
* TNNI1 (138151072): troponin I, slow skeletal muscle [K10371]
* TNNT1 (138168228): troponin T, slow skeletal muscle [K10372]
* TPM1 (138169165): tropomyosin 1 [K10373]
* TPM2 (138162707): tropomyosin 2 [K10374]
* 138172269: tropomyosin 4 [K10375]
* TPM4 (138172368): tropomyosin 4 [K10375]
* DSP (138173509): desmoplakin [K10381]
* PLEC (138168062): plectin [K10388]
* TRIM54 (138149135): tripartite motif-containing protein 54 [K10653]
* 138149355: tripartite motif-containing protein 55 [K10654]
* TRIM55 (138170601): tripartite motif-containing protein 55 [K10654]
* TRIM63 (138154632): tripartite motif-containing protein 63 [K10655; EC 2.3.2.27]
* TNNC2 (138141856): troponin C, skeletal muscle [K12042]
* TNNI2 (138177434): troponin I, fast skeletal muscle [K12043]
* TNNI3 (138168239): troponin I, cardiac muscle [K12044]
* TNNT2 (138151069): troponin T, cardiac muscle [K12045]
* TNNT3 (138177426): troponin T, fast skeletal muscle [K12046]
* ACTC1 (138168800): actin, alpha cardiac muscle [K12314]
* ACTG2 (138172958): actin, gamma-enteric smooth muscle [K12315]
* MYBPC1 (138166738): myosin-binding protein C, slow-type [K12557]
* MYBPC2 (138176434): myosin-binding protein C, fast-type [K12558]
* SGCD (138172732): delta-sarcoglycan [K12563]
* SGCG (138155478): gamma-sarcoglycan [K12564]
* SGCA (138143180): alpha-sarcoglycan [K12565]
* SGCB (138174996): beta-sarcoglycan [K12566]
* TTN (138146549): (RefSeq) titin isoform X1 [K12567; EC 2.7.11.1]
* MYBPC3 (138163901): myosin-binding protein C, cardiac-type [K12568]
* EMD (138142687): emerin [K12569]
* LMNA (138176426): lamin A/C [K12641]
* PKP2 (138166394): plakophilin 2 [K12642]
* MYL3 (138166963): myosin light chain 3 [K12749]
* MYL4 (138152438): myosin light chain 4 [K12750]
* MYL5 (138149538): myosin regulatory light chain 5 [K12753]
* MYL7 (138149244): myosin regulatory light chain 7 [K12754]
* MYL9 (138153557): myosin regulatory light chain 9 [K12755]
* MYL11 (138158613): fast skeletal myosin light chain 2 [K12758]
* ELN (138162384): elastin [K14211]
* FHL1 (138150701): four and a half LIM domains protein 1 [K14365]
* FHL2 (138165712): four and a half LIM domains protein 2 [K14380]
* SDC3 (138154244): syndecan 3 [K16337]
* SDC4 (138149031): syndecan 4 [K16338]
* THBS1 (138175374): thrombospondin 1 [K16857]
* FBLN2 (138157964): fibulin 1/2 [K17307]
* FBLN1 (138172475): fibulin 1/2 [K17307]
* OBSCN (138167148): (RefSeq) obscurin [K17531; EC 2.7.11.1]
* MYH6 (138168772): myosin heavy chain 6/7 [K17751]
* 138168900: myosin heavy chain 6/7 [K17751]
* NEB (138155574): nebulin [K18267]
* SYNE1 (138147276): nesprin-1 [K19326]
* SYNE2 (138164152): nesprin-2 [K19346]
* SUN1 (138158709): SUN domain-containing protein 1/2 [K19347]
* LBR (138141751): Delta14-sterol reductase (lamin-B receptor) [K19532; EC 1.3.1.70]
* COL3A1 (138143329): collagen type III alpha [K19720]
* LDB3 (138148595): PDZ and LIM domain protein 5/6/7 [K19867]
* PDLIM7 (138153551): PDZ and LIM domain protein 5/6/7 [K19867]
* PDLIM5 (138166016): PDZ and LIM domain protein 5/6/7 [K19867]
* MYOT (138174105): myotilin [K19875]
* TCAP (138150818): telethonin [K19879]
* ACTN2 (138143260): actinin alpha 2/3 [K21073]
* ACTN3 (138144895): actinin alpha 2/3 [K21073]
* ANKRD1 (138169604): ankyrin repeat domain-containing protein 1 [K21433]
* ANKRD23 (138149067): ankyrin repeat domain-containing protein 23 [K21438]
* SYNE3 (138174090): nesprin-3 [K21761]
* MYPN (138148671): myopalladin [K22028]
* LMOD1 (138151247): leiomodin [K22030]
* LMOD3 (138158134): leiomodin [K22030]
* LMOD2 (138160548): leiomodin [K22030]
* FBN3 (138169356): fibrillin 2/3 [K23342]
* PDLIM2 (138152036): PDZ and LIM domain protein 1/2/3/4 [K23353]
* PDLIM3 (138167124): PDZ and LIM domain protein 1/2/3/4 [K23353]
* PDLIM1 (138169639): PDZ and LIM domain protein 1/2/3/4 [K23353]
* PDLIM4 (138173781): PDZ and LIM domain protein 1/2/3/4 [K23353]
* SPTBN2 (138144901): spectrin beta, non-erythrocytic 2 [K23932]
* FMNL1 (138152422): formic-like protein [K23957]
* FMNL2 (138155166): formic-like protein [K23957]
* FMNL3 (138164661): formic-like protein [K23957]
* INF2 (138173752): inverted formin-2 [K23958]
* SNTA1 (138153565): alpha-syntrophin [K24063]
* SNTB1 (138155987): beta-syntrophin [K24064]
* SNTB2 (138159274): beta-syntrophin [K24064]
* SYNPO2 (138174584): synaptopodin-2 [K24066]
* FHL3 (138146237): four and a half LIM domains protein 3 [K24414]
* NRAP (138169499): nebulin-related-anchoring protein [K24421]
* MYBPH (138151115): myosin-binding protein H [K24494]
* MYOM2 (138144106): myomesin [K24495]
* MYOM3 (138154527): myomesin [K24495]
* MYOM1 (138170409): myomesin [K24495]
* NEBL (138159930): nebulette [K25865]
* DTNA (138170504): dystrobrevin alpha [K26998]
* SGCE (138166034): epsilon-sarcoglycan [K27061]
* SGCZ (138174632): zeta-sarcoglycan [K27062]
* XIRP2 (138154922): xin actin-binding repeat-containing protein [K27381]
* XIRP1 (138158223): xin actin-binding repeat-containing protein [K27381]
* CKM (138161936): creatine kinase M-type [K27382; EC 2.7.3.2]
* FLNC (138160568): filamin-C [K27393]
* TMEM43 (138158014): transmembrane protein 43 [K27488]
